Nitrate reduction (assimilation) in Roseivivax sediminis

Class: Nitrogen metabolism. Proteins placed by automatic annotation (unreviewed entries).

Other members. Genes: SAMN04515678_107191 (A0A1I1YST8)
